EMBL GEMs Duganella zoogloeoides ATCC 25935: Pyrimidine metabolism
Organism: Duganella zoogloeoides ATCC 25935
4 reactions and 3 genes.
The model file names no subsystems; reactions are grouped by the subsystem or pathway that their identifiers have in BiGG, VMH, KEGG or MetaCyc, so a group may be only a fragment of its pathway.

1. DCMP deaminase, EC 3.5.4.12
   DCMP + H+ + H2O ⇌ DUMP + Ammonium  (cytosol)
   Genes: F460_RS30610 [WP_026637853_1]

2. DCTP deaminase, EC 3.5.4.13
   CTP + H+ + H2O → Ammonium + UTP  (cytosol)
   Genes: F460_RS0106030 [WP_026637094_1]

3. ITP:cytidine 5'-phosphotransferase, EC 2.7.1.48
   Cytidine + ITP → CMP + H+ + IDP  (cytosol)
   Genes: F460_RS0105905 [WP_019920765_1]

4. Uridine kinase (ITP:Uridine), EC 2.7.1.48
   ITP + Uridine → H+ + IDP + UMP  (cytosol)
   Genes: F460_RS0105905 [WP_019920765_1]

Genes: F460_RS30610, F460_RS0106030, F460_RS0105905